MapMan bin: Carbohydrate metabolism > nucleotide sugar biosynthesis > UDP-D-galacturonic acid biosynthesis
Species: Vaccinium macrocarpon
Database: MapMan bin assignment (PLAZA 5.0)
Identifier: 3.13.4
Parent bin: Carbohydrate metabolism > nucleotide sugar biosynthesis
Child terms with annotated genes: Carbohydrate metabolism > nucleotide sugar biosynthesis > UDP-D-galacturonic acid biosynthesis > UDP-D-glucuronic acid 4-epimerase (5); Carbohydrate metabolism > nucleotide sugar biosynthesis > UDP-D-galacturonic acid biosynthesis > salvage biosynthesis (2)

Carbohydrate metabolism > nucleotide sugar biosynthesis > UDP-D-galacturonic acid biosynthesis > UDP-D-glucuronic acid 4-epimerase (5):
- vmacro00227
- vmacro00438
- vmacro06042
- vmacro13412
- vmacro21021

Carbohydrate metabolism > nucleotide sugar biosynthesis > UDP-D-galacturonic acid biosynthesis > salvage biosynthesis (2):
- vmacro20765
- vmacro20791
